Pathway: citalopram pharmacokinetics pathway
Species: Mus musculus
Database: Rat Genome Database Pathway Ontology annotations
Description: The pathway of processing - absorption, distribution, metabolism or elimination - of citalopram. Genetic variations can result in changes in the availability of the drug.
Identifier: PW:0002117
Parent terms: is a citalopram drug pathway
Evidence codes: ISO sequence orthology

Genes annotated directly: ISO from SMPDB (6):
Aox1, Cyp2c38, Cyp2d22, Maoa, Maob, Slc6a4
